S-adenosyl-L-methionine biosynthesis in Penicillium vulpinum

Class: Amino-acid biosynthesis. Proteins placed by automatic annotation (unreviewed entries).

Sub-pathway: S-adenosyl-L-methionine from L-methionine
Step 1 of 1: methionine adenosyltransferase (EC 2.5.1.6). Genes: PENVUL_c025G05651 (A0A1V6RUR3)
  L-methionine + ATP + H2O = S-adenosyl-L-methionine + phosphate + diphosphate [RHEA:21080]

Not placed at a step:
Other members. Genes: PENVUL_c054G01675 (A0A1V6RFY2)
